# RNA biosynthesis > RNA polymerase III-dependent transcription > TFIIIb transcription factor complex > component BDP1

Organism: Tarenaya hassleriana
Source: MapMan bin assignment (PLAZA 5.0)

Genes assigned to this bin (1):
- THA.LOC104800691

Identifier: 15.4.3.2
Parent bin: RNA biosynthesis > RNA polymerase III-dependent transcription > TFIIIb transcription factor complex
